MapMan bin: Lipid metabolism > fatty acid metabolism > citrate shuttle > cytosolic NAD-dependent malate dehydrogenase
Species: Oryza sativa Japonica Group
Database: MapMan bin assignment (MapMan store resource 541)
Identifier: 5.1.1.3
Parent bin: Lipid metabolism > fatty acid metabolism > citrate shuttle

Genes assigned to this bin (2):
- LOC4336595 (malate dehydrogenase, cytoplasmic-like)
- LOC4348905 (malate dehydrogenase, cytoplasmic-like)
